Folate biosynthesis - Propioniciclava sp. MC1595
KEGG pathway brt00790
Organism: Propioniciclava sp. MC1595 (Prokaryotes > Bacteria > Actinomycetota > Propioniciclava)
Genes are placed on KEGG's reference pathway by orthology. The organism may not use every step.
Class: Metabolism > Metabolism of cofactors and vitamins

[Tetrahydrofolate biosynthesis, GTP => THF (module M00126, partly present)]
1) GTP => Formamidopyrimidine nucleoside triphosphate. GTP + H2O <=> Formamidopyrimidine nucleoside triphosphate (R00428, EC 3.5.4.16). Catalysed by GTP cyclohydrolase IA: folE (J4N02_14220).
2) Formamidopyrimidine nucleoside triphosphate => 2,5-Diaminopyrimidine nucleoside triphosphate. Formamidopyrimidine nucleoside triphosphate + H2O <=> 2,5-Diaminopyrimidine nucleoside triphosphate + Formate (R05046, EC 3.5.4.16). Catalysed by GTP cyclohydrolase IA: folE.
3) 2,5-Diaminopyrimidine nucleoside triphosphate <=> 2,5-Diamino-6-(5'-triphosphoryl-3',4'-trihydroxy-2'-oxopentyl)-amino-4-oxopyrimidine (R05048, EC 3.5.4.16). Catalysed by GTP cyclohydrolase IA: folE.
4) 2,5-Diamino-6-(5'-triphosphoryl-3',4'-trihydroxy-2'-oxopentyl)-amino-4-oxopyrimidine => 7,8-Dihydroneopterin 3'-triphosphate. 7,8-Dihydroneopterin 3'-triphosphate + H2O <=> 2,5-Diamino-6-(5'-triphosphoryl-3',4'-trihydroxy-2'-oxopentyl)-amino-4-oxopyrimidine (R04639, EC 3.5.4.16). Catalysed by GTP cyclohydrolase IA: folE.
5) 7,8-Dihydroneopterin 3'-triphosphate => Dihydroneopterin phosphate. Reaction R04638. No gene is listed for this step.
6) Dihydroneopterin phosphate => 7,8-Dihydroneopterin. Reaction R04621. No gene is listed for this step.
7) 7,8-Dihydroneopterin => 6-(Hydroxymethyl)-7,8-dihydropterin. 7,8-Dihydroneopterin <=> Glycolaldehyde + 6-(Hydroxymethyl)-7,8-dihydropterin (R03504, EC 4.1.2.25). Catalysed by 7,8-dihydroneopterin aldolase/epimerase/oxygenase: folB (J4N02_14210).
8) 6-(Hydroxymethyl)-7,8-dihydropterin => 6-Hydroxymethyl-7,8-dihydropterin diphosphate. ATP + 6-(Hydroxymethyl)-7,8-dihydropterin <=> AMP + 6-Hydroxymethyl-7,8-dihydropterin diphosphate (R03503, EC 2.7.6.3). Catalysed by 2-amino-4-hydroxy-6-hydroxymethyldihydropteridine diphosphokinase: folK (J4N02_14205).
9) From the product of step 7: 6-(Hydroxymethyl)-7,8-dihydropterin => Dihydropteroate. 6-(Hydroxymethyl)-7,8-dihydropterin + 4-Aminobenzoate <=> Dihydropteroate + H2O (R03066, EC 2.5.1.15). Catalysed by dihydropteroate synthase: folP (J4N02_14215).
10) From the product of step 8: 6-Hydroxymethyl-7,8-dihydropterin diphosphate => Dihydropteroate. 6-Hydroxymethyl-7,8-dihydropterin diphosphate + 4-Aminobenzoate <=> Diphosphate + Dihydropteroate (R03067, EC 2.5.1.15). Catalysed by dihydropteroate synthase: folP.
11) Dihydropteroate => Dihydrofolate. ATP + Dihydropteroate + L-Glutamate <=> ADP + Orthophosphate + Dihydrofolate (R02237, EC 6.3.2.12, 6.3.2.17). Catalysed by dihydrofolate synthase / folylpolyglutamate synthase: J4N02_10570.
12) Dihydrofolate <=> Tetrahydrofolate. Tetrahydrofolate + NAD+ <=> Dihydrofolate + NADH + H+ (R00936, EC 1.5.1.3). Catalysed by dihydrofolate reductase: J4N02_11400. Alternatively: Tetrahydrofolate + NADP+ <=> Dihydrofolate + NADPH + H+ (R00939, EC 1.5.1.3). Catalysed by dihydrofolate reductase: J4N02_11400.

[Molybdenum cofactor biosynthesis, GTP => molybdenum cofactor (module M00880, partly present)]
1) GTP => (8S)-3',8-Cyclo-7,8-dihydroguanosine 5'-triphosphate. GTP + S-Adenosyl-L-methionine + Reduced acceptor <=> (8S)-3',8-Cyclo-7,8-dihydroguanosine 5'-triphosphate + 5'-Deoxyadenosine + L-Methionine + Acceptor (R09394, EC 4.1.99.22). Catalysed by GTP 3',8-cyclase: moaA (J4N02_05205).
2) (8S)-3',8-Cyclo-7,8-dihydroguanosine 5'-triphosphate => Precursor Z. (8S)-3',8-Cyclo-7,8-dihydroguanosine 5'-triphosphate + H2O <=> Precursor Z + Diphosphate (R11372, EC 4.6.1.17). Catalysed by cyclic pyranopterin monophosphate synthase: moaC (J4N02_05235).
3) Precursor Z => Molybdopterin. Precursor Z + 2 Thiocarboxy-[sulfur-carrier protein] <=> Molybdopterin + 2 Sulfur-carrier protein (R09395, EC 2.8.1.12). Catalysed by molybdopterin synthase catalytic subunit: J4N02_05200.
4) Molybdopterin => Adenylated molybdopterin. Reaction R09726. No gene is listed for this step.
5) Adenylated molybdopterin => Molybdoenzyme molybdenum cofactor. Adenylated molybdopterin + Molybdate <=> Molybdoenzyme molybdenum cofactor + AMP + H2O (R09735, EC 2.10.1.1). Catalysed by molybdopterin molybdotransferase: J4N02_05240, J4N02_13305.

[Further reactions]
  7,8-Dihydroneopterin => 7,8-Dihydroxanthopterin. 7,8-Dihydroneopterin + Oxygen <=> 7,8-Dihydroxanthopterin + Formate + Glycolaldehyde (R11037, EC 1.13.11.81). Catalysed by 7,8-dihydroneopterin aldolase/epimerase/oxygenase: folB.
  7,8-Dihydroneopterin <=> 7,8-Dihydromonapterin (R11073, EC 5.1.99.8). Catalysed by 7,8-dihydroneopterin aldolase/epimerase/oxygenase: folB.
  Dihydrofolate <=> Folate. Dihydrofolate + NAD+ <=> Folate + NADH + H+ (R02235, EC 1.5.1.3). Catalysed by dihydrofolate reductase: J4N02_11400.
  Folate => Tetrahydrofolate. Tetrahydrofolate + 2 NAD+ <=> Folate + 2 NADH + 2 H+ (R00937, EC 1.5.1.3). Catalysed by dihydrofolate reductase: J4N02_11400.
  Tetrahydrofolate <=> THF-L-glutamate. ATP + Tetrahydrofolate + L-Glutamate <=> ADP + Orthophosphate + THF-L-glutamate (R00942, EC 6.3.2.17). Catalysed by dihydrofolate synthase / folylpolyglutamate synthase: J4N02_10570.
  Folate => Tetrahydrofolate. Tetrahydrofolate + 2 NADP+ <=> Folate + 2 NADPH + 2 H+ (R00940, EC 1.5.1.3). Catalysed by dihydrofolate reductase: J4N02_11400.
  Dihydrofolate <=> Folate. Dihydrofolate + NADP+ <=> Folate + NADPH + H+ (R02236, EC 1.5.1.3). Catalysed by dihydrofolate reductase: J4N02_11400.
  4a-Hydroxytetrahydrobiopterin => Dihydrobiopterin. 4a-Hydroxytetrahydrobiopterin <=> Dihydrobiopterin + H2O (R04734, EC 4.2.1.96). Catalysed by 4a-hydroxytetrahydrobiopterin dehydratase: J4N02_02365.
  7,8-Dihydrobiopterin => Tetrahydrobiopterin. Tetrahydrobiopterin + NADP+ <=> 7,8-Dihydrobiopterin + NADPH + H+ (R11765, EC 1.5.1.3). Catalysed by dihydrofolate reductase: J4N02_11400.
  Chorismate => 4-Amino-4-deoxychorismate. Chorismate + L-Glutamine <=> 4-Amino-4-deoxychorismate + L-Glutamate (R01716, EC 2.6.1.85). Catalysed by para-aminobenzoate synthetase component II: J4N02_02970; para-aminobenzoate synthetase / 4-amino-4-deoxychorismate lyase: J4N02_13885.
  4-Amino-4-deoxychorismate => 4-Aminobenzoate. 4-Amino-4-deoxychorismate <=> 4-Aminobenzoate + Pyruvate (R05553, EC 4.1.3.38). Catalysed by 4-amino-4-deoxychorismate lyase: J4N02_05060; para-aminobenzoate synthetase / 4-amino-4-deoxychorismate lyase: J4N02_13885.
  THF-polyglutamate <=> THF-polyglutamate. ATP + THF-polyglutamate(n) + L-Glutamate <=> ADP + Orthophosphate + THF-polyglutamate(n+1) (R04241, EC 6.3.2.17). Catalysed by dihydrofolate synthase / folylpolyglutamate synthase: J4N02_10570.
